Regulon: HB34 targets
Species: Arabidopsis thaliana
Database: PlantRegMap
Transcription factor gene: AT3G28920
Family: ZF-HD
Product: homeobox protein 34
Method: promoter scan with the factor's binding motif, no further support

Genes with the motif in their promoter (316):
ACS, AGG3, ALMT1, ALY4, APT1, ARA12, ARF4, ARO4, ASN3, AT1G01305, AT1G02360, AT1G04778, AT1G05615, AT1G05925, AT1G05930, AT1G06050, AT1G06060, AT1G06250, AT1G09750, AT1G09794, AT1G09800, AT1G12120, AT1G12390, AT1G12850, AT1G12855,
AT1G13390, AT1G14340, AT1G14730, AT1G18290, AT1G19240, AT1G20400, AT1G20550, AT1G23040, AT1G23050, AT1G24610, AT1G28680, AT1G30920, AT1G31220, AT1G33810, AT1G34020, AT1G48195, AT1G48590, AT1G49360, AT1G53530, AT1G54440, AT1G56660, AT1G60010, AT1G63740, AT1G64590, AT1G65180,
AT1G68390, AT1G69650, AT1G71320, AT1G71810, AT1G71850, AT1G72270, AT1G73380, AT1G74780, AT1G76610, AT1G76630, AT1G77992, AT1G78060, AT1G79300, AT1G80320, AT2G01275, AT2G01820, AT2G04305, AT2G04480, AT2G04800, AT2G05060, AT2G05160, AT2G05790, AT2G05970, AT2G15740, AT2G16881,
AT2G17845, AT2G21120, AT2G24330, AT2G25560, AT2G27700, AT2G27710, AT2G28570, AT2G30505, AT2G30680, AT2G34315, AT2G35859, AT2G37520, AT2G39130, AT2G40310, AT2G40765, AT2G40815, AT2G41930, AT2G43240, AT2G44130, AT2G46930, AT2G47280, AT2G47330, AT2G47340, AT2G47550, AT3G03360,
AT3G05170, AT3G07110, AT3G07190, AT3G08870, AT3G08880, AT3G12540, AT3G13227, AT3G13670, AT3G13898, AT3G16930, AT3G17570, AT3G17740, AT3G17770, AT3G18230, AT3G19440, AT3G21300, AT3G22436, AT3G23080, AT3G26050, AT3G28580, AT3G42800, AT3G43610, AT3G44783, AT3G48380, AT3G48760,
AT3G49300, AT3G50940, AT3G52660, AT3G53840, AT3G55795, AT3G56270, AT3G56610, AT3G56780, AT3G56900, AT3G57450, AT3G58250, AT3G59130, AT3G59923, AT3G60420, AT4G00390, AT4G00893, AT4G00895, AT4G02170, AT4G02180, AT4G02860, AT4G05140, AT4G11910, AT4G13200, AT4G13210, AT4G15730,
AT4G16024, AT4G17410, AT4G17610, AT4G19645, AT4G25160, AT4G26220, AT4G28330, AT4G30460, AT4G33180, AT4G33905, AT4G34035, AT4G34330, AT4G36750, AT4G37220, AT4G38340, AT4G39195, AT5G01090, AT5G03810, AT5G10730, AT5G12323, AT5G12950, AT5G18130, AT5G20110, AT5G21900, AT5G27880,
AT5G27980, AT5G27990, AT5G28960, AT5G33390, AT5G35732, AT5G36710, AT5G36800, AT5G38200, AT5G38390, AT5G38690, AT5G38940, AT5G40150, AT5G42320, AT5G44250, AT5G44390, AT5G46190, AT5G47150, AT5G48220, AT5G51930, AT5G53700, AT5G55860, AT5G57750, AT5G59410, AT5G62350, AT5G62890,
AT5G63740, AT5G67390, ATCHX5, ATCRT1, BGLU29, BSK3, BST1, CAMS1, CDF3, CHAT, CLE5, CPC, CPK20, cPT5, CRK11, CRK13, CRK39, CXXS1, CYC1BAT, CYN, CYP706A1, CYP78A5, CYP79C2, CYP96A2, DEG15,
DND1, DRP4C, ECT8, EFS, EXO70A3, EXPA22, FACT, FAP3, FAR5, FER4, FIO1, GAI, GBF4, GolS2, GulLO2, GUT2, HA2, HIT3, HRS1, HSF A4A, Hsp81.4, HVA22D, ICE1, IGMT3, KAT3,
LCR72, LINC1, LOG3, LON2, MC7, MEE27, MGH3, MIOX1, MIR156d, MIR166f, MIR399a, MLP28, MYB14, MYB86, NAC057, NAPRT1, NF-YA3, NF-YA8, NOI, nPAP, NPSN13, NRP2, OEP16-3, OFP2, PAP7,
PBP1, PS1, PTP1, PUB45, PUM4, RAD52-2, RALFL13, RAN1, RAP2.12, RKD4, RLK, RLP44, RPL34, SAR3, SBH1, SBPASE, SEN1, SHN3, SK2, SMP1, SNF7.1, SOT16, SPHK1, STY46, SUS6,
TBL14, TBL25, TCP8, TIF3C2, TIM50, TOM6, TOPP1, TRM21, UBP19, UGD3, UGT72E3, UMAMIT4, WLIM2a, WRKY41, WRKY51, YUC8
